NAD biosynthesis in Thermosulfidibacter takaii ABI70S6

Genome GCF_001547735.1 (Aquificota); 8 of 9 orthologous groups present.

- NadB, Aspartate oxidase (COG0029; EC 1.4.3.16): AXH83_RS06685 (WP_070098521.1, 526 aa)
- NadA, Quinolinate synthase (COG0379; EC 2.5.1.72): AXH83_RS06695 (WP_144436891.1, 299 aa), AXH83_RS08440 (WP_068550516.1, 305 aa)
- NadC, Nicotinate-nucleotide pyrophosphorylase (COG0157; EC 2.4.2.19): AXH83_RS06700 (WP_144436892.1, 278 aa)
- PncB, Nicotinate phosphoribosyltransferase (COG1488; EC 6.3.4.21): AXH83_RS04510 (WP_068549662.1, 454 aa)
- NadD, Nicotinate mononucleotide adenylyltransferase (COG1057; EC 2.7.7.18): AXH83_RS02815 (WP_068549268.1, 228 aa)
- NadE, NAD+ synthase (COG0171; EC 6.3.1.5): AXH83_RS07045 (WP_197585798.1, 580 aa)
- NadR, Nicotinamide mononucleotide adenylyltransferase (COG1056; EC 2.7.7.1): AXH83_RS02685 (WP_068549245.1, 177 aa)
- PncC, Nicotinamide mononucleotide deamidase (COG1546; EC 3.5.1.42): AXH83_RS02690 (WP_068549246.1, 402 aa)
Not found in this genome: NadR3 (COG3172)
